Selenocompound metabolism - Aerococcus christensenii
KEGG pathway acg00450
Organism: Aerococcus christensenii (Prokaryotes > Bacteria > Bacilli > Aerococcus)
Projected from a reference pathway through KEGG orthologs, so not all of it need apply to this organism.
Class: Metabolism > Metabolism of other amino acids

Reactions
  L-Selenocysteine => L-Alanine + Hydrogen selenide. L-Selenocysteine + Reduced acceptor <=> Hydrogen selenide + L-Alanine + Acceptor (R03599, EC 4.4.1.16). Catalysed by cysteine desulfurase / selenocysteine lyase: AWM71_03170.
  Selenohomocysteine => L-Selenomethionine. Selenohomocysteine + 5-Methyltetrahydropteroyltri-L-glutamate <=> L-Selenomethionine + Tetrahydropteroyltri-L-glutamate (R09365, EC 2.1.1.14). Catalysed by 5-methyltetrahydropteroyltriglutamate--homocysteine methyltransferase: AWM71_02515.
  L-Selenomethionine => Selenomethionyl-tRNA(Met). ATP + L-Selenomethionine + tRNA(Met) <=> AMP + Diphosphate + Selenomethionyl-tRNA(Met) (R04773, EC 6.1.1.10). Catalysed by methionyl-tRNA synthetase: AWM71_02115.
  Selenite => Hydrogen selenide. Hydrogen selenide + 3 NADP+ + 3 H2O <=> Selenite + 3 NADPH + 5 H+ (R03596, EC 1.8.1.9). Catalysed by thioredoxin reductase (NADPH): AWM71_02585, AWM71_03505.
  Methylselenic acid => Methaneselenol. 2 NADPH + 2 H+ + Methylselenic acid <=> 2 NADP+ + 2 H2O + Methaneselenol (R09372, EC 1.8.1.9). Catalysed by thioredoxin reductase (NADPH): AWM71_02585, AWM71_03505.
